Mycolic acid biosynthesis - Candidatus Liberibacter asiaticus psy62
KEGG pathway las00074
Organism: Candidatus Liberibacter asiaticus psy62 (Prokaryotes > Bacteria > Alphaproteobacteria > Liberibacter)
Derived from the reference map by orthology, which does not show that the pathway is active here.
Class: Metabolism > Lipid metabolism

Reactions
Malonyl-CoA + Acyl-carrier protein => Malonyl-[acyl-carrier protein]. Malonyl-CoA + Acyl-carrier protein <=> CoA + Malonyl-[acyl-carrier protein] (R01626, EC 2.3.1.39). Catalysed by [acyl-carrier-protein] S-malonyltransferase: CLIBASIA_02115.
Apo-[acyl-carrier protein] => Acyl-carrier protein. CoA + Apo-[acyl-carrier protein] <=> Adenosine 3',5'-bisphosphate + Acyl-carrier protein (R01625, EC 2.7.8.7). Catalysed by holo-[acyl-carrier protein] synthase: acpS (CLIBASIA_04185).

Other genes on the map
acpP (CLIBASIA_02105): acyl carrier protein [K02078]
